Organism: Mageeibacillus indolicus UPII9-5, genome GCF_000025225.2 (Clostridia); 1 of 23 orthologous groups of one pathway present.

- PheA, Chorismate mutase (COG1605; EC 5.4.99.5): HMPREF0868_RS07770 (WP_012992920.1, 202 aa)
Not found in this genome: AroGA (COG2876), AroG1 (COG0722), AroG2 (COG3200), AroB (COG0337), AroD (COG0710), AroQ (COG0757), AroE (COG0169), AroK (COG0703), AroK2 (COG1685), AroA (COG0128), AroC (COG0082), AroH (COG4401), PheA2 (COG0077), TyrA (COG0287), TrpE (COG0147), PabA (COG0512), TrpD (COG0547), TrpF (COG0135), TrpC (COG0134), TrpA (COG0159), TrpB (COG0133), TrpB2 (COG1350)

Pathway or system: Aromatic amino acid biosynthesis.
